Ubiquinone and other terpenoid-quinone biosynthesis - Fermentimonas caenicola
KEGG pathway pbt00130
Organism: Fermentimonas caenicola (Prokaryotes > Bacteria > Bacteroidota > Fermentimonas)
Genes are placed on KEGG's reference pathway by orthology. The organism may not use every step.
Only part of this genome's gene assignments is listed here.
Class: Metabolism > Metabolism of cofactors and vitamins

[Reactions]
- Isochorismate => 2-Succinyl-5-enolpyruvyl-6-hydroxy-3-cyclohexene-1-carboxylate. Isochorismate + 2-Oxoglutarate <=> 2-Succinyl-5-enolpyruvyl-6-hydroxy-3-cyclohexene-1-carboxylate + CO2 (R08165, EC 2.2.1.9). Catalysed by 2-succinyl-5-enolpyruvyl-6-hydroxy-3-cyclohexene-1-carboxylate synthase: menD (ING2E5B_1932).
- 2-Succinylbenzoyl-CoA <=> 1,4-Dihydroxy-2-naphthoyl-CoA. 2-Succinylbenzoyl-CoA <=> 1,4-Dihydroxy-2-naphthoyl-CoA + H2O (R07263, EC 4.1.3.36). Catalysed by naphthoate synthase: menB (ING2E5B_1933).
- 2-Methoxy-6-all-trans-polyprenyl-1,4-benzoquinol => 5-Methoxy-2-methyl-3-(all-trans-polyprenyl)benzene-1,4-diol. S-Adenosyl-L-methionine + 2-Methoxy-6-all-trans-polyprenyl-1,4-benzoquinol <=> S-Adenosyl-L-homocysteine + 5-Methoxy-2-methyl-3-(all-trans-polyprenyl)benzene-1,4-diol (R09737, EC 2.1.1.201). Catalysed by demethylmenaquinone methyltransferase / 2-methoxy-6-polyprenyl-1,4-benzoquinol methylase: ubiE (ING2E5B_1948).
- Demethylmenaquinol => Menaquinol. Demethylmenaquinol + S-Adenosyl-L-methionine <=> Menaquinol + S-Adenosyl-L-homocysteine (R09736, EC 2.1.1.163). Catalysed by demethylmenaquinone methyltransferase / 2-methoxy-6-polyprenyl-1,4-benzoquinol methylase: ubiE.
- Phylloquinone => Phylloquinol. Phylloquinone + NADH + H+ <=> Phylloquinol + NAD+ (R03816, EC 1.6.5.2). Catalysed by NAD(P)H dehydrogenase (quinone): qorB (ING2E5B_2290).
- Menaquinone => Menaquinol. Menaquinone + H+ + NADH <=> Menaquinol + NAD+ (R02964, EC 1.6.5.2). Catalysed by NAD(P)H dehydrogenase (quinone): qorB.
- 2-Polyprenyl-6-methoxy-1,4-benzoquinone + S-Adenosyl-L-methionine <=> 2-Polyprenyl-3-methyl-6-methoxy-1,4-benzoquinone + S-Adenosyl-L-homocysteine (R08774). Catalysed by demethylmenaquinone methyltransferase / 2-methoxy-6-polyprenyl-1,4-benzoquinol methylase: ubiE.
